D-alanine biosynthesis in Myroides indicus

Class: Amino-acid biosynthesis. Proteins placed by automatic annotation (unreviewed entries).

Sub-pathway: D-alanine from L-alanine
Step 1 of 1: alanine racemase (EC 5.1.1.1). Genes: C8P70_12154 (A0A4R7EVP8)
  L-alanine = D-alanine [RHEA:20249]
